A KEGG organism pathway
Organism: Psychroserpens sp. NJDZ02 (Prokaryotes > Bacteria > Bacteroidota > Psychroserpens)
The steps and any description are KEGG's general ones. This genome's genes are matched to them by orthology.

Reaction sequence 1:
1. L-Methionine => S-Adenosyl-L-methionine. Orthophosphate + Diphosphate + S-Adenosyl-L-methionine <=> ATP + L-Methionine + H2O (R00177, EC 2.5.1.6). Catalysed by S-adenosylmethionine synthetase: E9099_04020.
2. S-Adenosyl-L-methionine => S-Adenosyl-L-homocysteine. S-Adenosyl-L-methionine + DNA cytosine <=> S-Adenosyl-L-homocysteine + 5-Methylcytosine in DNA (R04858, EC 2.1.1.37). Catalysed by DNA (cytosine-5)-methyltransferase 1: E9099_05490, E9099_09080.
3. S-Adenosyl-L-homocysteine => L-Homocysteine. S-Adenosyl-L-homocysteine + H2O <=> Adenosine + L-Homocysteine (R00192, EC 3.13.2.1). Catalysed by adenosylhomocysteinase: E9099_05425.
4. L-Serine + L-Homocysteine => L-Cystathionine. L-Serine + L-Homocysteine <=> L-Cystathionine + H2O (R01290, EC 4.2.1.22). Catalysed by cystathionine beta-synthase: E9099_15305, E9099_10820.

Reaction sequence 2 (genes listed for only part of it):
1. L-Aspartate => 4-Phospho-L-aspartate. ATP + L-Aspartate <=> ADP + 4-Phospho-L-aspartate (R00480, EC 2.7.2.4). Catalysed by aspartate kinase: E9099_05245, E9099_05980; bifunctional aspartokinase / homoserine dehydrogenase 1: thrA (E9099_17665), thrA (E9099_04000).
2. 4-Phospho-L-aspartate => L-Aspartate 4-semialdehyde. L-Aspartate 4-semialdehyde + Orthophosphate + NADP+ <=> 4-Phospho-L-aspartate + NADPH + H+ (R02291, EC 1.2.1.11). Catalysed by aspartate-semialdehyde dehydrogenase: E9099_07595.
3. L-Aspartate 4-semialdehyde <=> L-Homoserine. L-Homoserine + NAD+ <=> L-Aspartate 4-semialdehyde + NADH + H+ (R01773, EC 1.1.1.3). Catalysed by bifunctional aspartokinase / homoserine dehydrogenase 1: thrA. Alternatively: L-Homoserine + NADP+ <=> L-Aspartate 4-semialdehyde + NADPH + H+ (R01775, EC 1.1.1.3). Catalysed by bifunctional aspartokinase / homoserine dehydrogenase 1: thrA.
4. L-Homoserine <=> O-Succinyl-L-homoserine. Reaction R01777. No gene is listed for this step.
5. O-Succinyl-L-homoserine => L-Cystathionine. Reaction R03260. No gene is listed for this step.
6. From the product of step 3: L-Homoserine => O-Phospho-L-homoserine. ATP + L-Homoserine <=> ADP + O-Phospho-L-homoserine (R01771, EC 2.7.1.39). Catalysed by homoserine kinase: E9099_17670.
7. O-Phospho-L-homoserine => L-Cystathionine. Reaction R13363. No gene is listed for this step.
8. L-Cystathionine => L-Homocysteine. L-Cystathionine + H2O <=> L-Homocysteine + Ammonia + Pyruvate (R01286, EC 4.4.1.13). Catalysed by cysteine-S-conjugate beta-lyase: E9099_12965.
9. L-Homocysteine => L-Methionine. 5-Methyltetrahydrofolate + L-Homocysteine <=> Tetrahydrofolate + L-Methionine (R00946, EC 2.1.1.13). Catalysed by 5-methyltetrahydrofolate--homocysteine methyltransferase: metH (E9099_03980), E9099_03985.

Further reactions:
- S-Adenosyl-L-methionine => S-Adenosylmethioninamine. S-Adenosyl-L-methionine + H+ <=> S-Adenosylmethioninamine + CO2 (R00178, EC 4.1.1.50). Catalysed by S-adenosylmethionine decarboxylase: speD (E9099_15015).
- S-Adenosylmethioninamine => 5'-Methylthioadenosine. S-Adenosylmethioninamine + Putrescine <=> 5'-Methylthioadenosine + Spermidine (R01920, EC 2.5.1.16). Catalysed by spermidine synthase: E9099_14995.
- 5-Methylthio-D-ribose => S-Methyl-5-thio-D-ribose 1-phosphate. ATP + 5-Methylthio-D-ribose <=> ADP + S-Methyl-5-thio-D-ribose 1-phosphate (R04143, EC 2.7.1.100). Catalysed by 5-methylthioribose kinase: E9099_16685.
- L-Cystathionine <=> L-Cysteine. L-Cystathionine + H2O <=> L-Cysteine + Ammonia + 2-Oxobutanoate (R01001, EC 4.4.1.1). Catalysed by cystathionine gamma-lyase: E9099_08175.
- L-Serine <=> O-Acetyl-L-serine. L-Serine + Acetyl-CoA <=> O-Acetyl-L-serine + CoA (R00586, EC 2.3.1.30). Catalysed by serine O-acetyltransferase: E9099_01255, E9099_03925.
- L-Methionine => Methanethiol. L-Methionine + H2O <=> Methanethiol + Ammonia + 2-Oxobutanoate (R00654, EC 4.4.1.11). Catalysed by methionine-gamma-lyase: E9099_18265.
- Methanethiol => L-Methionine. O-Acetyl-L-homoserine + Methanethiol <=> L-Methionine + Acetate (R00651, EC 2.5.1.49). Catalysed by O-acetylhomoserine (thiol)-lyase: E9099_04010.
- O-Acetyl-L-homoserine => L-Homocysteine. O-Acetyl-L-homoserine + Hydrogen sulfide <=> L-Homocysteine + Acetate (R01287, EC 2.5.1.49). Catalysed by O-acetylhomoserine (thiol)-lyase: E9099_04010.
- O-Acetyl-L-homoserine => L-Homocysteine. O-Acetyl-L-homoserine + Thiosulfate + Thioredoxin + H+ <=> L-Homocysteine + Sulfite + Thioredoxin disulfide + Acetate (R02026). Catalysed by O-acetylhomoserine (thiol)-lyase: E9099_04010.
- 2-Oxobutanoate <=> (S)-2-Aminobutanoate. (S)-2-Aminobutanoate + 2-Oxoglutarate <=> 2-Oxobutanoate + L-Glutamate (R10991, EC 2.6.1.42). Catalysed by branched-chain amino acid aminotransferase: E9099_11745, E9099_00335.
- O-Succinyl-L-homoserine => L-Homocysteine. O-Succinyl-L-homoserine + Hydrogen sulfide <=> L-Homocysteine + Succinate (R01288, EC 2.5.1.-). Catalysed by O-succinylhomoserine sulfhydrylase: E9099_03995.
- L-Cysteine <=> Pyruvate. L-Cysteine + H2O <=> Hydrogen sulfide + Pyruvate + Ammonia (R00782, EC 4.4.1.1, 4.4.1.13). Catalysed by cystathionine gamma-lyase: E9099_08175; cysteine-S-conjugate beta-lyase: E9099_12965.
- 3-Sulfino-L-alanine <=> L-Alanine + Sulfur dioxide (R00863, EC 4.1.1.12). Catalysed by aspartate 4-decarboxylase: E9099_16455.
- 3-Sulfino-L-alanine => 3-Sulfinylpyruvate. 3-Sulfino-L-alanine + 2-Oxoglutarate <=> 3-Sulfinylpyruvate + L-Glutamate (R02619, EC 2.6.1.1). Catalysed by aspartate aminotransferase: E9099_02925, E9099_04035.
- Mercaptopyruvate => Pyruvate. Mercaptopyruvate + Thioredoxin <=> Hydrogen sulfide + Pyruvate + Thioredoxin disulfide (R03105, EC 2.8.1.2). Catalysed by thiosulfate/3-mercaptopyruvate sulfurtransferase: E9099_17175.
- L-Cysteine <=> Mercaptopyruvate. L-Cysteine + 2-Oxoglutarate <=> Mercaptopyruvate + Glutamate (R00896, EC 2.6.1.1). Catalysed by aspartate aminotransferase: E9099_02925, E9099_04035.
- L-Cysteate <=> 3-Sulfopyruvate. L-Cysteate + 2-Oxoglutarate <=> 3-Sulfopyruvate + L-Glutamate (R02433, EC 2.6.1.1). Catalysed by aspartate aminotransferase: E9099_02925, E9099_04035.
- L-Cystine => Thiocysteine. L-Cystine + H2O <=> Pyruvate + Ammonia + Thiocysteine (R02408, EC 4.4.1.1, 4.4.1.13). Catalysed by cystathionine gamma-lyase: E9099_08175; cysteine-S-conjugate beta-lyase: E9099_12965.
- L-Serine => Dehydroalanine. L-Serine <=> Dehydroalanine + H2O (R00590, EC 4.3.1.17). Catalysed by L-serine dehydratase: E9099_18055.
- O-Phospho-L-serine <=> 3-Phosphonooxypyruvate. O-Phospho-L-serine + 2-Oxoglutarate <=> 3-Phosphonooxypyruvate + L-Glutamate (R04173, EC 2.6.1.52). Catalysed by phosphoserine aminotransferase: serC (E9099_15760).
- 3-Phosphonooxypyruvate <=> 3-Phospho-D-glycerate. 3-Phospho-D-glycerate + NAD+ <=> 3-Phosphonooxypyruvate + NADH + H+ (R01513, EC 1.1.1.95). Catalysed by D-3-phosphoglycerate dehydrogenase / 2-oxoglutarate reductase: E9099_15755, E9099_05215.
- O-Acetyl-L-serine => S-Sulfo-L-cysteine. O-Acetyl-L-serine + Thiosulfate <=> S-Sulfo-L-cysteine + Acetate (R03132, EC 2.5.1.144). Catalysed by S-sulfo-L-cysteine synthase (O-acetyl-L-serine-dependent): cysM (E9099_03920).
- L-Methionine S-oxide => L-Methionine. L-Methionine + Thioredoxin disulfide + H2O <=> L-Methionine S-oxide + Thioredoxin (R02025, EC 1.8.4.14). Catalysed by L-methionine (R)-S-oxide reductase: E9099_03540.
- (2R)-3-Sulfolactate <=> 3-Sulfopyruvate. (2R)-3-Sulfolactate + NAD+ <=> 3-Sulfopyruvate + NADH + H+ (R07136, EC 1.1.1.37). Catalysed by malate dehydrogenase: mdh (E9099_11265).

Compounds on the reference map, across all species:
S-Adenosyl-L-methionine; S-Adenosyl-L-homocysteine; Pyruvate; L-Alanine; L-Aspartate; Glutathione; Sulfate; L-Serine; L-Methionine; Sulfite; L-Cysteine; 2-Oxobutanoate; L-Homocysteine; 5'-Methylthioadenosine; 3-Phospho-D-glycerate; L-Homoserine; Hydrogen sulfide; Methanethiol; L-Aspartate 4-semialdehyde; L-Cystine; L-Cysteate; 3-Sulfino-L-alanine; D-Cysteine; Mercaptopyruvate; O-Acetyl-L-serine; O-Phospho-L-serine; O-Acetyl-L-homoserine; O-Succinyl-L-homoserine; S-Adenosylmethioninamine; 4-Methylthio-2-oxobutanoic acid; 1-Aminocyclopropane-1-carboxylate; L-Homocystine; Thiocysteine; Dehydroalanine; L-Cystathionine; (S)-2-Aminobutanoate; L-Methionine S-oxide; 4-Phospho-L-aspartate; 5-Methylthio-D-ribose; N-Formylmethionine; 3-Phosphonooxypyruvate; S-Inosyl-L-homocysteine; S-Ribosyl-L-homocysteine; S-Methyl-5-thio-D-ribose 1-phosphate; S-Methyl-5-thio-D-ribulose 1-phosphate; Nicotianamine; Aminoacyl-L-methionine; S-Glutathionyl-L-cysteine; 3-Sulfinylpyruvate; 3-Sulfopyruvate; 3-Mercaptolactate; S-Sulfo-L-cysteine; Ethylene; 3-(Methylthio)propanoate; Sulfur dioxide; 1-Deoxy-D-xylulose 5-phosphate; HSO3-; (S)-3-Sulfolactate; (2R)-3-Sulfolactate; 1,2-Dihydroxy-5-(methylthio)pent-1-en-3-one; 2,3-Diketo-5-methylthiopentyl-1-phosphate; 2-Hydroxy-3-keto-5-methylthiopentenyl-1-phosphate; N-Acyl-L-homoserine lactone; 5'-S-Methyl-5'-thioinosine; gamma-L-Glutamyl-L-2-aminobutyrate; Ophthalmate; S-Methyl-1-thio-D-xylulose 5-phosphate

The pathway described above: Cysteine and methionine metabolism - Psychroserpens sp. NJDZ02
KEGG pathway psyn00270
Class: Metabolism > Amino acid metabolism

Cysteine and methionine are sulfur-containing amino acids. Cysteine is synthesized from serine through different pathways in different organism groups. In bacteria and plants, cysteine is converted from serine (via acetylserine) by transfer of hydrogen sulfide. In animals, methionine-derived homocysteine is used as sulfur source and its condensation product with serine (cystathionine) is converted to cysteine. Cysteine is metabolized to pyruvate in multiple routes. Methionine is an essential amino acid, which animals cannot synthesize. In bacteria and plants, methionine is synthesized from aspartate. S-Adenosylmethionine (SAM), synthesized from methionine and ATP, is a methyl group donor in many important transfer reactions including DNA methylation for regulation of gene expression. SAM may also be used to regenerate methionine in the methionine salvage pathway.

Modules complete in this genome:
- Methionine degradation (M00035)
- Cysteine biosynthesis, homocysteine + serine => cysteine (M00338)

Related pathways:
- Glycolysis / Gluconeogenesis; Alanine, aspartate and glutamate metabolism; Glycine, serine and threonine metabolism; Valine, leucine and isoleucine biosynthesis; Taurine and hypotaurine metabolism; Glutathione metabolism; Pyruvate metabolism; Propanoate metabolism; Pantothenate and CoA biosynthesis; Terpenoid backbone biosynthesis; Sulfur metabolism
